Organism: Siculibacillus lacustris. Proteins placed by automatic annotation (unreviewed entries).

Sub-pathway: 4-methyl-5-(2-phosphoethyl)-thiazole from 5-(2-hydroxyethyl)-4-methylthiazole
Step 1 of 1: hydroxyethylthiazole kinase (EC 2.7.1.50). Genes: thiM (EYW49_08140, A0A4V2KTT4), thiM (EYW49_07020, A0A4V2KTY6)
  5-(2-hydroxyethyl)-4-methylthiazole + ATP = 4-methyl-5-(2-phosphooxyethyl)-thiazole + ADP + H(+) [RHEA:24212]

Sub-pathway: thiamine phosphate from 4-amino-2-methyl-5-diphosphomethylpyrimidine and 4-methyl-5-(2-phosphoethyl)-thiazole
Step 1 of 1: thiamine phosphate synthase (EC 2.5.1.3). Genes: thiE (EYW49_07025, A0A4Q9VTD1)
  2-[(2R,5Z)-2-carboxy-4-methylthiazol-5(2H)-ylidene]ethyl phosphate + 4-amino-2-methyl-5-(diphosphooxymethyl)pyrimidine + 2 H(+) = thiamine phosphate + CO2 + diphosphate [RHEA:47844]
  2-(2-carboxy-4-methylthiazol-5-yl)ethyl phosphate + 4-amino-2-methyl-5-(diphosphooxymethyl)pyrimidine + 2 H(+) = thiamine phosphate + CO2 + diphosphate [RHEA:47848]
  4-methyl-5-(2-phosphooxyethyl)-thiazole + 4-amino-2-methyl-5-(diphosphooxymethyl)pyrimidine + H(+) = thiamine phosphate + diphosphate [RHEA:22328]
Step 1 of 1: thiamine phosphate synthase (EC 2.5.1.3). Genes: thiE (EYW49_08135, A0A4Q9VSY4)
  2-(2-carboxy-4-methylthiazol-5-yl)ethyl phosphate + 4-amino-2-methyl-5-(diphosphooxymethyl)pyrimidine + 2 H(+) = thiamine phosphate + CO2 + diphosphate [RHEA:47848]
  2-[(2R,5Z)-2-carboxy-4-methylthiazol-5(2H)-ylidene]ethyl phosphate + 4-amino-2-methyl-5-(diphosphooxymethyl)pyrimidine + 2 H(+) = thiamine phosphate + CO2 + diphosphate [RHEA:47844]
  4-methyl-5-(2-phosphooxyethyl)-thiazole + 4-amino-2-methyl-5-(diphosphooxymethyl)pyrimidine + H(+) = thiamine phosphate + diphosphate [RHEA:22328]

Sub-pathway: thiamine diphosphate from thiamine phosphate
Step 1 of 1: thiamine-phosphate kinase (EC 2.7.4.16). Genes: thiL (EYW49_05515, A0A4Q9VV96)
  thiamine phosphate + ATP = thiamine diphosphate + ADP [RHEA:15913]

Not placed at a step:
Other members. Genes: thiD (EYW49_08130, A0A4Q9VUF2)

Pathway: thiamine diphosphate biosynthesis (cofactor biosynthesis) in Siculibacillus lacustris.
